Glycerophospholipid metabolism in Crossiella cryophila

Class: Membrane lipid metabolism. Proteins placed by automatic annotation (unreviewed entries).

Member: glycerol-3-phosphate dehydrogenase [NAD(P)(+)] (EC 1.1.1.94); glycerol-3-phosphate dehydrogenase (NAD(+)) (EC 1.1.1.8). Genes: gpsA (HNR67_008253, A0A7W7CJ19)
  sn-glycerol 3-phosphate + NAD(+) = dihydroxyacetone phosphate + NADH + H(+) [RHEA:11092]
  sn-glycerol 3-phosphate + NADP(+) = dihydroxyacetone phosphate + NADPH + H(+) [RHEA:11096]
